EMBL GEMs Oceanibulbus indolifex HEL 45: Methylglyoxal Metabolism
Organism: Oceanibulbus indolifex HEL 45
5 reactions and 6 genes.
The model file names no subsystems; reactions are grouped by the subsystem or pathway that their identifiers have in BiGG, VMH, KEGG or MetaCyc, so a group may be only a fragment of its pathway.

reaction | equation | compartment | EC | gene rule | PMID
LCARR: Lacaldehyde reductase (R-propane-1,2-diol forming) | H+ + D-Lactaldehyde + NADH <-> (R)-Propane-1,2-diol + NAD+ | cytosol | 1.1.1.77 | WP_007121450.1 | -
MGSA: Methylglyoxal synthase | Dihydroxyacetone phosphate -> Methylglyoxal + Phosphate | cytosol | 4.2.3.3 | WP_007118364.1 (can also be spontaneous) | -
ALR2: Aldose reductase (methylglyoxal) | H+ + Methylglyoxal + NADPH -> Acetol + NADP+ | cytosol | 1.1.1.- | WP_007117880.1 | -
LGTHL: Lactoylglutathione lyase | Reduced glutathione + Methylglyoxal -> (R)-S-Lactoylglutathione | cytosol | 4.4.1.5 | WP_007119287.1 or WP_040700658.1 | -
GLYOX: Hydroxyacylglutathione hydrolase | H2O + (R)-S-Lactoylglutathione -> Reduced glutathione + H+ + D-Lactate | cytosol | 3.1.2.6 | WP_007117610.1 | -

Genes: WP_007117880.1, WP_007117610.1, WP_007121450.1, WP_007119287.1, WP_040700658.1, WP_007118364.1